A KEGG organism pathway
Organism: Celeribacter indicus (Prokaryotes > Bacteria > Alphaproteobacteria > Celeribacter)
The steps and any description are KEGG's general ones. This genome's genes are matched to them by orthology.

[Genes]
* P73_3678: hypothetical protein [K10979]
* P73_3679: DNA polymerase LigD polymerase domain-containing protein [K01971; EC 6.5.1.1]

Name of this pathway: Non-homologous end-joining - Celeribacter indicus
KEGG pathway cid03450
Class: Genetic Information Processing > Replication and repair
